Nitrogen metabolism in Chromobacterium subtsugae PRAA4 1
Subsystem of EMBL GEMs Chromobacterium subtsugae PRAA4 1, a genome-scale metabolic model of Chromobacterium subtsugae PRAA4 1. It holds 10 reactions and 8 genes.
The model file names no subsystems; reactions are grouped by the subsystem or pathway that their identifiers have in BiGG, VMH, KEGG or MetaCyc, so a group may be only a fragment of its pathway.

1. Allantoinase, EC 3.5.2.5
   Allantoin + H2O => Allantoate + H+  (cytosol)
   Genes: U6151_RS10270 [WP_043579037_1]

2. Carbamate kinase, EC 2.7.2.2
   ATP + CO2 + Ammonium <=> ADP + Carbamoyl phosphate + 2 H+  (cytosol)
   Genes: WP_047237192.1

3. Cyanate aminohydrolase, EC 4.2.1.104
   Cyanate + 3 H+ + Bicarbonate => 2 CO2 + Ammonium  (cytosol)
   Genes: cynS [WP_043576986_1]

4. GLYCL 2, EC 2.1.2.10
   CO2 + 5,10-Methylenetetrahydrofolate + NADH + Ammonium => Glycine + NAD+ + 5,6,7,8-Tetrahydrofolate  (cytosol)
   Genes: WP_065201871.1

5. Carboxylic acid dissociation
   CO2 + H2O <=> Carbonic acid  (cytosol)
   Genes: WP_099049669.1

6. Nitric oxide dioxygenase, EC 1.14.12.17
   NADH + 2 Nitric oxide + 2 O2 => H+ + NAD+ + 2 Nitrate  (cytosol)
   Genes: hmpA [WP_043580735_1] or WP_065202094.1

7. Nitric oxide dioxygenase, EC 1.14.12.17
   NADPH + 2 Nitric oxide + 2 O2 => H+ + NADP+ + 2 Nitrate  (cytosol)
   Genes: hmpA [WP_043580735_1] or WP_065202094.1

8. Nitric Oxide reductase (cytochrome b) periplasmic
   Menaquinol 8 [cytosol] + 2 Nitric oxide [periplasm] => Menaquinone 8 [cytosol] + H2O [periplasm] + Nitrous oxide [periplasm]
   Genes: WP_065201887.1

9. Nitrite Reductase (Menaquinole-8, periplasm)
   3 Menaquinol 8 [cytosol] + 2 H+ [periplasm] + Nitrite [periplasm] => 3 Menaquinone 8 [cytosol] + 2 H2O [periplasm] + Ammonium [periplasm]

10. Ureidoglycolate hydrolase, EC 3.5.3.19
   2 H+ + H2O + (-)-Ureidoglycolate => CO2 + Glyoxylate + 2 Ammonium  (cytosol)